One subsystem of AGORA2 Acinetobacter guillouiae KCTC 23200, a genome-scale metabolic model of Acinetobacter guillouiae KCTC 23200, version 2.01: 18 reactions and 4 genes.

- L-alanyl-L-aspartate + H2O ⇌ L-alanine + L-aspartate in the cytosol. Hydrolysis of L-alanyl-L-aspartate (EC 3.4.11.23), encoded by (TR14_RS05075 or TR14_RS17035) or TR14_RS06585 or TR14_RS19040.
- L-alanyl-L-glutamine + H2O ⇌ L-alanine + L-glutamine in the cytosol. Hydrolysis of L-alanyl-L-glutamine (EC 3.4.11.23), encoded by (TR14_RS17035 or TR14_RS05075) or TR14_RS06585 or TR14_RS19040.
- L-alanyl-L-glutamate + H2O ⇌ L-alanine + L-glutamate in the cytosol. Hydrolysis of L-alanyl-L-glutamate (EC 3.4.11.23), encoded by (TR14_RS17035 or TR14_RS05075) or TR14_RS06585 or TR14_RS19040.
- L-alanylglycine + H2O ⇌ L-alanine + Glycine in the cytosol. Hydrolysis of L-alanylglycine (EC 3.4.11.23), encoded by (TR14_RS05075 or TR14_RS17035) or TR14_RS06585 or TR14_RS19040.
- L-alanyl-L-histidine + H2O ⇌ L-alanine + L-histidine in the cytosol. Hydrolysis of L-alanyl-L-histidine (EC 3.4.11.23), encoded by (TR14_RS17035 or TR14_RS05075) or TR14_RS06585 or TR14_RS19040.
- L-alanyl-L-leucine + H2O ⇌ L-alanine + L-leucine in the cytosol. Hydrolysis of L-alanyl-L-leucine (EC 3.4.11.23), encoded by (TR14_RS17035 or TR14_RS05075) or TR14_RS06585 or TR14_RS19040.
- L-alanyl-L-threonine + H2O ⇌ L-alanine + L-threonine in the cytosol. Hydrolysis of L-alanyl-L-threonine (EC 3.4.11.23), encoded by (TR14_RS17035 or TR14_RS05075) or TR14_RS06585 or TR14_RS19040.
- H2O + L-methionyl-L-alanine ⇌ L-alanine + L-methionine in the cytosol. Hydrolysis of L-methionyl-L-alanine (EC 3.4.11.23), encoded by (TR14_RS05075 or TR14_RS17035) or TR14_RS06585 or TR14_RS19040.
- Glycyl-L-methionine + H2O ⇌ Glycine + L-methionine in the cytosol. Hydrolysis of Glycyl-L-methionine (EC 3.4.11.23), encoded by (TR14_RS05075 or TR14_RS17035) or TR14_RS06585 or TR14_RS19040.
- Glycyl-L-asparagine + H2O ⇌ L-asparagine + Glycine in the cytosol. Hydrolysis of Glycyl-L-asparagine (EC 3.4.11.23), encoded by (TR14_RS17035 or TR14_RS05075) or TR14_RS06585 or TR14_RS19040.
- Glycyl-L-aspartate + H2O ⇌ L-aspartate + Glycine in the cytosol. Hydrolysis of Glycyl-L-aspartate (EC 3.4.11.23), encoded by (TR14_RS17035 or TR14_RS05075) or TR14_RS06585 or TR14_RS19040.
- Glycyl-L-glutamine + H2O ⇌ L-glutamine + Glycine in the cytosol. Hydrolysis of Glycyl-L-glutamine (EC 3.4.11.23), encoded by (TR14_RS17035 or TR14_RS05075) or TR14_RS06585 or TR14_RS19040.
- Glycyl-L-glutamate + H2O ⇌ L-glutamate + Glycine in the cytosol. Hydrolysis of Glycyl-L-glutamate (EC 3.4.11.23), encoded by (TR14_RS05075 or TR14_RS17035) or TR14_RS06585 or TR14_RS19040.
- Glycylleucine + H2O ⇌ Glycine + L-leucine in the cytosol. Hydrolysis of Glycylleucine (EC 3.4.11.2), encoded by (TR14_RS17035 or TR14_RS05075) or TR14_RS06585 or TR14_RS19040.
- Glycylphenylalanine + H2O ⇌ Glycine + L-phenylalanine in the cytosol. Hydrolysis of Glycylphenylalanine (EC 3.4.11.2), encoded by (TR14_RS17035 or TR14_RS05075) or TR14_RS06585 or TR14_RS19040.
- Glycylproline + H2O ⇌ Glycine + L-proline in the cytosol. Hydrolysis of Prolylglycine (EC 3.4.13.18), encoded by (TR14_RS17035 or TR14_RS05075) or TR14_RS06585 or TR14_RS19040.
- Glycyl-L-tyrosine + H2O ⇌ Glycine + L-tyrosine in the cytosol. Hydrolysis of Glycyl-L-tyrosine (EC 3.4.11.23), encoded by (TR14_RS17035 or TR14_RS05075) or TR14_RS06585 or TR14_RS19040.
- Gly-Cys + H2O → L-cysteine + Glycine in the cytosol. Gly-Cys aminopeptidase, encoded by (TR14_RS05075 or TR14_RS17035) or TR14_RS06585 or TR14_RS19040.

Genes: TR14_RS05075, TR14_RS17035, TR14_RS06585, TR14_RS19040

Subsystem: Peptide metabolism